CTP biosynthesis via de novo pathway in Fulvimarina pelagi HTCC2506

Class: Pyrimidine metabolism. Proteins placed by automatic annotation (unreviewed entries).

Sub-pathway: UDP from UMP (UMPK route)
Step 1 of 1: UMP kinase (EC 2.7.4.22). Genes: pyrH (FP2506_08056, Q0G6D5)
  UMP + ATP = UDP + ADP [RHEA:24400]

Sub-pathway: CTP from UDP
Step 2 of 2: CTP synthase (glutamine hydrolyzing) (EC 6.3.4.2). Genes: pyrG (FP2506_11122, Q0FZ55)
  UTP + L-glutamine + ATP + H2O = CTP + L-glutamate + ADP + phosphate + 2 H(+) [RHEA:26426]
  L-glutamine + H2O = L-glutamate + NH4(+) [RHEA:15889]
  UTP + NH4(+) + ATP = CTP + ADP + phosphate + 2 H(+) [RHEA:16597]
